Organism: Roseovarius nanhaiticus. Proteins placed by automatic annotation (unreviewed entries).

Sub-pathway: sn-glycerol 3-phosphate from glycerol
Step 1 of 1: glycerol kinase (EC 2.7.1.30). Genes: glpK (SAMN05421666_3323, A0A1N7HLB5)
  glycerol + ATP = sn-glycerol 3-phosphate + ADP + H(+) [RHEA:21644]

Pathway: glycerol degradation via glycerol kinase pathway (polyol metabolism) in Roseovarius nanhaiticus.
